Syt12
Organism: Mus musculus (translated from human by orthology)
Identifier: Q920N7
Protein name: Synaptotagmin-12

Regulation collected from pathway and interaction resources:
- E2f4 (Transcription factor E2F4) regulates transcription of Syt12 [HTRIdb; PMID 17531812]
- Esr1 (Estrogen receptor) regulates transcription of Syt12 [HTRIdb, PAZAR, ReMap, DoRothEA confidence B; PMID 18414489]
- Phosphorylation at Ser97 by Prkaca [PhosphoSite]